Arginine and proline metabolism in Marinobacter similis
Subsystem of KBase model GCF_000830985.1, a genome-scale metabolic model of Marinobacter similis. It holds 21 reactions and 15 genes.
The model file names no subsystems; reactions are grouped by the subsystem or pathway that their identifiers have in BiGG, VMH, KEGG or MetaCyc, so a group may be only a fragment of its pathway.

1. L-glutamate 5-semialdehyde dehydratase (spontaneous)
   L-Glutamate5-semialdehyde → H2O + H+ + 1-Pyrroline-5-carboxylate  (cytosol)

2. Proline dehydrogenase, EC 1.5.99.8
   FAD + L-Proline ⇌ FADH2 + 1-Pyrroline-5-carboxylate  (cytosol)
   Genes: AU14_RS05595

3. L-Proline:NADP+ 5-oxidoreductase, EC 1.5.1.2
   NADP + L-Proline ⇌ NADPH + 2 H+ + 1-Pyrroline-5-carboxylate  (cytosol)
   Genes: AU14_RS11290

4. L-Proline:NAD+ 5-oxidoreductase, EC 1.5.1.2
   NAD + L-Proline ⇌ NADH + 2 H+ + 1-Pyrroline-5-carboxylate  (cytosol)
   Genes: AU14_RS11290

5. 4-Guanidinobutanamide amidohydrolase, EC 3.5.1.4
   H2O + 4-Guanidinobutanamide → NH3 + 4-Guanidinobutanoate  (cytosol)
   Genes: AU14_RS00510

6. succinyl-CoA:L-arginine N2-succinyltransferase, EC 2.3.1.109
   L-Arginine + Succinyl-CoA → CoA + H+ + N2-Succinyl-L-arginine  (cytosol)
   Genes: AU14_RS04185 and AU14_RS04180

7. N-succinyl-L-glutamate 5-semialdehyde:NAD+ oxidoreductase, EC 1.2.1.-, 1.2.1.71
   H2O + NAD + N-Succinyl-L-glutamate 5-semialdehyde → NADH + 2 H+ + N-Succinyl-L-glutamate  (cytosol)
   Genes: AU14_RS04190

8. N-succinyl-L-glutamate amidohydrolase, EC 3.5.1.96
   H2O + N-Succinyl-L-glutamate ⇌ L-Glutamate + Succinate  (cytosol)
   Genes: AU14_RS04215

9. Acetyl-CoA:L-glutamate N-acetyltransferase, EC 2.3.1.1
   Acetyl-CoA + L-Glutamate → CoA + H+ + N-Acetyl-L-glutamate  (cytosol)
   Genes: AU14_RS08505 and AU14_RS07990

10. N2-Acetyl-L-ornithine:L-glutamate N-acetyltransferase, EC 2.3.1.35
   L-Glutamate + N-Acetylornithine ⇌ Ornithine + N-Acetyl-L-glutamate  (cytosol)
   Genes: AU14_RS08505

11. Carbamoyl-phosphate:L-ornithine carbamoyltransferase, EC 2.1.3.3
   Ornithine + Carbamoylphosphate → Phosphate + H+ + Citrulline  (cytosol)
   Genes: AU14_RS09090

12. L-ornithine carboxy-lyase (putrescine-forming), EC 4.1.1.17
   Ornithine + H+ → CO2 + Putrescine  (cytosol)

13. ATP:N-acetyl-L-glutamate 5-phosphotransferase, EC 2.7.2.8
   ATP + N-Acetyl-L-glutamate ⇌ ADP + n-acetylglutamyl-phosphate  (cytosol)
   Genes: AU14_RS07975

14. N-acetyl-L-glutamate-5-semialdehyde:NADP+ 5-oxidoreductase (phosphrylating), EC 1.2.1.38
   NADPH + H+ + n-acetylglutamyl-phosphate → NADP + Phosphate + 2-Acetamido-5-oxopentanoate  (cytosol)
   Genes: AU14_RS11585

15. N2-Acetyl-L-ornithine:2-oxoglutarate aminotransferase, EC 2.6.1.11
   L-Glutamate + 2-Acetamido-5-oxopentanoate → 2-Oxoglutarate + N-Acetylornithine  (cytosol)

16. trans-4-Hydroxy-L-proline:(acceptor) oxidoreductase, EC 1.5.-.-
   FAD + trans-4-Hydroxy-L-proline ⇌ FADH2 + 3-Hydroxy-L-1-pyrroline-5-carboxylate  (cytosol)
   Genes: AU14_RS05595

17. 4-Aminobutyraldehyde:NAD+ oxidoreductase, EC 1.2.1.3
   H2O + NADP + 4-Aminobutanal → NADPH + 2 H+ + GABA  (cytosol)
   Genes: AU14_RS07890

18. 4-aminobutanal:NAD+ 1-oxidoreductase, EC 1.2.1.-, 1.2.1.19, 1.2.1.3
   H2O + NAD + 4-Aminobutanal → NADH + 2 H+ + GABA  (cytosol)
   Genes: AU14_RS07890

19. L-Glutamate 5-semialdehyde:NAD+ oxidoreductase, EC 1.2.1.88, 1.5.1.12
   H2O + NAD + L-Glutamate5-semialdehyde → NADH + L-Glutamate + 2 H+  (cytosol)
   Genes: AU14_RS05595

20. Urea-1-carboxylate amidohydrolase, EC 3.5.1.54
   H2O + 3 H+ + Allophanate → 2 CO2 + 2 NH3  (cytosol)
   Genes: AU14_RS05600

21. Agmatine iminohydrolase, EC 3.5.3.12
   H2O + Agmatine → NH3 + N-Carbamoylputrescine  (cytosol)
   Genes: AU14_RS00515

Genes: AU14_RS08505, AU14_RS07990, AU14_RS05595, AU14_RS00510, AU14_RS04185, AU14_RS04180, AU14_RS07975, AU14_RS11290, AU14_RS04190, AU14_RS04215, AU14_RS07890, AU14_RS11585, AU14_RS05600, AU14_RS00515, AU14_RS09090